Photobacterium_phosphoreum_S48_bc43__testmultiplegenomes.RAST.fbamodel (TheMEMOLab/SalmonMicrobialGenomeAtlas_SMGA): Reactions with no subsystem (part 1 of 4)
Organism: Photobacterium phosphoreum
324 reactions and 311 genes.

- FADH2 + Ubiquinone-8 -> FAD + H+ + Ubiquinol-8 in the cytosol_0. succinate dehyrdogenase, encoded by Photobacterium_phosphoreum_S48_bc43__testmultiplegenomes.RAST.CDS.1204 or Photobacterium_phosphoreum_S48_bc43__testmultiplegenomes.RAST.CDS.1205.
- L-Lactate + Ubiquinone-8 -> Pyruvate + Ubiquinol-8 in the cytosol_0. lactate oxidation (EC 1.1.2.3), encoded by Photobacterium_phosphoreum_S48_bc43__testmultiplegenomes.RAST.CDS.1914.
- Pyruvate + UTP -> UDP + Phosphoenolpyruvate + H+ in the cytosol_0. UTP pyruvate 2 O phosphotransferase (EC 2.7.1.40), encoded by Photobacterium_phosphoreum_S48_bc43__testmultiplegenomes.RAST.CDS.3447 or Photobacterium_phosphoreum_S48_bc43__testmultiplegenomes.RAST.CDS.547 or Photobacterium_phosphoreum_S48_bc43__testmultiplegenomes.RAST.CDS.1399.
- Pyruvate + CTP -> Phosphoenolpyruvate + H+ + CDP in the cytosol_0. CTP pyruvate 2 O phosphotransferase (EC 2.7.1.40), encoded by Photobacterium_phosphoreum_S48_bc43__testmultiplegenomes.RAST.CDS.3447 or Photobacterium_phosphoreum_S48_bc43__testmultiplegenomes.RAST.CDS.547 or Photobacterium_phosphoreum_S48_bc43__testmultiplegenomes.RAST.CDS.1399.
- CDP + glutaredoxin (reduced) <-> H2O + dCDP + glutaredoxin (oxidized) in the cytosol_0. ribonucleoside-diphosphate reductase (CDP) (glutaredoxin), encoded by Photobacterium_phosphoreum_S48_bc43__testmultiplegenomes.RAST.CDS.1412.
- ADP + glutaredoxin (reduced) <-> H2O + dADP + glutaredoxin (oxidized) in the cytosol_0. ribonucleoside-diphosphate reductase (ADP) (glutaredoxin), encoded by Photobacterium_phosphoreum_S48_bc43__testmultiplegenomes.RAST.CDS.1412.
- H+ + dATP + GMP <-> GDP + dADP in the cytosol_0. guanylate kinase (GMP:dATP), encoded by Photobacterium_phosphoreum_S48_bc43__testmultiplegenomes.RAST.CDS.3419.
- UDP + glutaredoxin (reduced) <-> H2O + dUDP + glutaredoxin (oxidized) in the cytosol_0. ribonucleoside-diphosphate reductase (UDP) (glutaredoxin), encoded by Photobacterium_phosphoreum_S48_bc43__testmultiplegenomes.RAST.CDS.1412.
- 3-phosphoadenylylsulfate + glutaredoxin (reduced) <-> Adenosine 3-5-bisphosphate + H+ + Sulfite + glutaredoxin (oxidized) in the cytosol_0. phosphoadenylyl-sulfate reductase (glutaredoxin) (EC 1.8.4.8), encoded by Photobacterium_phosphoreum_S48_bc43__testmultiplegenomes.RAST.CDS.1412.
- H2O + Adenosine 3-5-bisphosphate -> Phosphate + AMP in the cytosol_0. Adenosine 3 5 bisphosphate 3 phosphohydrolase (EC 3.1.3.7), encoded by Photobacterium_phosphoreum_S48_bc43__testmultiplegenomes.RAST.CDS.329 or Photobacterium_phosphoreum_S48_bc43__testmultiplegenomes.RAST.CDS.330 or Photobacterium_phosphoreum_S48_bc43__testmultiplegenomes.RAST.CDS.328 or Photobacterium_phosphoreum_S48_bc43__testmultiplegenomes.RAST.CDS.482.
- D-glucose-6-phosphate <-> D-fructose-6-phosphate in the cytosol_0. D glucose 6 phosphate aldose ketose isomerase (EC 5.3.1.9), encoded by Photobacterium_phosphoreum_S48_bc43__testmultiplegenomes.RAST.CDS.450 or Photobacterium_phosphoreum_S48_bc43__testmultiplegenomes.RAST.CDS.449.
- D-mannose-6-phosphate <-> D-fructose-6-phosphate in the cytosol_0. D mannose 6 phosphate aldose ketose isomerase (EC 5.3.1.8), encoded by Photobacterium_phosphoreum_S48_bc43__testmultiplegenomes.RAST.CDS.2726 or Photobacterium_phosphoreum_S48_bc43__testmultiplegenomes.RAST.CDS.2707.
- NAD + 3-Hydroxyisobutyrate <-> NADH + H+ + 3-Oxo-2-methylpropanoate in the cytosol_0. 3-Hydroxy-2-methylpropanoate:NAD+ oxidoreductase (EC 1.1.1.31), encoded by Photobacterium_phosphoreum_S48_bc43__testmultiplegenomes.RAST.CDS.1089 or Photobacterium_phosphoreum_S48_bc43__testmultiplegenomes.RAST.CDS.1090 or Photobacterium_phosphoreum_S48_bc43__testmultiplegenomes.RAST.CDS.135 or Photobacterium_phosphoreum_S48_bc43__testmultiplegenomes.RAST.CDS.1088.
- NAD + Dihydrolipoamide <-> NADH + H+ + Lipoamide in the cytosol_0. Dihydrolipoamide:NAD+ oxidoreductase (EC 1.8.1.4), encoded by Photobacterium_phosphoreum_S48_bc43__testmultiplegenomes.RAST.CDS.3125.
- NADP + H+ + Reducedferredoxin -> NADPH + Oxidizedferredoxin in the cytosol_0. Ferredoxin:NADP+ oxidoreductase (EC 1.18.1.2), encoded by Photobacterium_phosphoreum_S48_bc43__testmultiplegenomes.RAST.CDS.3366.
- 2 H+ + 2 Reducedferredoxin <-> 2 Oxidizedferredoxin + H2 in the cytosol_0. hydrogen ferredoxin oxidoreductase (EC 1.12.7.2, 1.12.99.-), encoded by Photobacterium_phosphoreum_S48_bc43__testmultiplegenomes.RAST.CDS.223 or Photobacterium_phosphoreum_S48_bc43__testmultiplegenomes.RAST.CDS.3250 or Photobacterium_phosphoreum_S48_bc43__testmultiplegenomes.RAST.CDS.721 or Photobacterium_phosphoreum_S48_bc43__testmultiplegenomes.RAST.CDS.720 or Photobacterium_phosphoreum_S48_bc43__testmultiplegenomes.RAST.CDS.2134.
- 24 UDP-glucose + Palmitoyllipoteichoic acid (n=24), linked, unsubstituted <-> 24 UDP + Palmitoyllipoteichoic acid (n=24), linked, glucose substituted in the cytosol_0. palmitoyl-lipoteichoic acid synthesis (n=24), linked, glucose substituted (EC 2.4.1.52), encoded by Photobacterium_phosphoreum_S48_bc43__testmultiplegenomes.RAST.CDS.3388.
- ATP + CoA + fa6 -> PPi + AMP + fa6coa in the cytosol_0. FACOAL160(ISO) (EC 6.2.1.3), encoded by Photobacterium_phosphoreum_S48_bc43__testmultiplegenomes.RAST.CDS.542 or Photobacterium_phosphoreum_S48_bc43__testmultiplegenomes.RAST.CDS.1232 or Photobacterium_phosphoreum_S48_bc43__testmultiplegenomes.RAST.CDS.3650.
- Glycerol-3-phosphate + fa6coa -> CoA + 1-isohexadecanoyl-sn-glycerol 3-phosphate in the cytosol_0. isohexadecanoyl-glycerol-3-phosphate O-acyltransferase (EC 2.3.1.15), encoded by Photobacterium_phosphoreum_S48_bc43__testmultiplegenomes.RAST.CDS.28.
- CoA + Myristoyl-ACP <-> Myristoyl-CoA + ACP in the cytosol_0. Acyl carrier protein acetyltransferase, encoded by Photobacterium_phosphoreum_S48_bc43__testmultiplegenomes.RAST.CDS.2421.
- H2O + Myristoyl-CoA -> CoA + H+ + Myristic acid in the cytosol_0. myristoyl CoA hydrolase (EC 3.1.2.2), encoded by Photobacterium_phosphoreum_S48_bc43__testmultiplegenomes.RAST.CDS.1107.
- H2O + 2-Acyl-sn-glycero-3-phosphoethanolamine tetradecanoyl <-> H+ + Glycerophosphoethanolamine + Myristic acid in the cytosol_0. Lysophospholipase L2 (2-acylglycerophosphoethanolamine, n-C14:0) (EC 3.1.1.5), encoded by Photobacterium_phosphoreum_S48_bc43__testmultiplegenomes.RAST.CDS.3828 or Photobacterium_phosphoreum_S48_bc43__testmultiplegenomes.RAST.CDS.3827 or Photobacterium_phosphoreum_S48_bc43__testmultiplegenomes.RAST.CDS.58.
- H2O + 1-Acyl-sn-glycero-3-phosphoethanolamine hexadec-9-enoyl <-> H+ + Glycerophosphoethanolamine + hexadecenoate in the cytosol_0. Lysophospholipase L1 (2-acylglycerophosphoethanolamine, n-C16:1) (periplasm) (EC 3.1.1.5), encoded by Photobacterium_phosphoreum_S48_bc43__testmultiplegenomes.RAST.CDS.3827 or Photobacterium_phosphoreum_S48_bc43__testmultiplegenomes.RAST.CDS.58 or Photobacterium_phosphoreum_S48_bc43__testmultiplegenomes.RAST.CDS.3828.
- H2O + 2-Acyl-sn-glycero-3-phosphoethanolamine dodecanoyl <-> H+ + Glycerophosphoethanolamine + ddca in the cytosol_0. Lysophospholipase L2 (2-acylglycerophosphoethanolamine, n-C12:0) (EC 3.1.1.5), encoded by Photobacterium_phosphoreum_S48_bc43__testmultiplegenomes.RAST.CDS.58 or Photobacterium_phosphoreum_S48_bc43__testmultiplegenomes.RAST.CDS.3827 or Photobacterium_phosphoreum_S48_bc43__testmultiplegenomes.RAST.CDS.3828.
- H2O + 2-Acyl-sn-glycero-3-phosphoethanolamine (n-C16:0) <-> H+ + Palmitate + Glycerophosphoethanolamine in the cytosol_0. Lysophospholipase L2 (2-acylglycerophosphoethanolamine, n-C16:0) (EC 3.1.1.5), encoded by Photobacterium_phosphoreum_S48_bc43__testmultiplegenomes.RAST.CDS.3827 or Photobacterium_phosphoreum_S48_bc43__testmultiplegenomes.RAST.CDS.58 or Photobacterium_phosphoreum_S48_bc43__testmultiplegenomes.RAST.CDS.3828.
- H2O + 1-hexadecanoyl-sn-glycerol 3-phosphate <-> 2 H+ + Glycerol-3-phosphate + Palmitate in the cytosol_0. Lysophospholipase L1 (2-acylglycerophosphotidate, n-C16:0) (periplasm) (EC 3.1.1.5), encoded by Photobacterium_phosphoreum_S48_bc43__testmultiplegenomes.RAST.CDS.3827 or Photobacterium_phosphoreum_S48_bc43__testmultiplegenomes.RAST.CDS.58 or Photobacterium_phosphoreum_S48_bc43__testmultiplegenomes.RAST.CDS.3828.
- Glycerol-3-phosphate + Menaquinone 8 -> Glycerone-phosphate + Menaquinol 8 in the cytosol_0. glycerol-3-phosphate dehydrogenase (menaquinone-8) (EC 1.1.99.5), encoded by Photobacterium_phosphoreum_S48_bc43__testmultiplegenomes.RAST.CDS.32 or (Photobacterium_phosphoreum_S48_bc43__testmultiplegenomes.RAST.CDS.2295 and Photobacterium_phosphoreum_S48_bc43__testmultiplegenomes.RAST.CDS.2294).
- H2O + Glycerone-phosphate -> Phosphate + Glycerone in the cytosol_0. Glycerone phosphate phosphohydrolase (alkaline optimum) (EC 3.1.3.1, 3.1.3.2), encoded by Photobacterium_phosphoreum_S48_bc43__testmultiplegenomes.RAST.CDS.1541 or Photobacterium_phosphoreum_S48_bc43__testmultiplegenomes.RAST.CDS.4234.
- Fumarate + Menaquinol 8 <-> Succinate + Menaquinone 8 in the cytosol_0. fumarate reductase (EC 1.3.99.1), encoded by Photobacterium_phosphoreum_S48_bc43__testmultiplegenomes.RAST.CDS.411 and Photobacterium_phosphoreum_S48_bc43__testmultiplegenomes.RAST.CDS.1205 and Photobacterium_phosphoreum_S48_bc43__testmultiplegenomes.RAST.CDS.1204 and Photobacterium_phosphoreum_S48_bc43__testmultiplegenomes.RAST.CDS.410.
- Fumarate + 2-Demethylmenaquinol 8 <-> Succinate + 2-Demethylmenaquinone 8 in the cytosol_0. fumarate reductase (EC 1.3.99.1), encoded by Photobacterium_phosphoreum_S48_bc43__testmultiplegenomes.RAST.CDS.1204 and Photobacterium_phosphoreum_S48_bc43__testmultiplegenomes.RAST.CDS.1205 and Photobacterium_phosphoreum_S48_bc43__testmultiplegenomes.RAST.CDS.410 and Photobacterium_phosphoreum_S48_bc43__testmultiplegenomes.RAST.CDS.411.
- 3 Fumarate + ProtoporphyrinogenIX <-> 3 Succinate + Protoporphyrin in the cytosol_0. protoporphyrinogen oxidase (anaerobic) (EC 1.3.3.4), encoded by Photobacterium_phosphoreum_S48_bc43__testmultiplegenomes.RAST.CDS.132.
- Succinate + H+ + Cystathionine <-> L-Cysteine + O-Succinyl-L-homoserine in the cytosol_0. O-Succinyl-L-homoserine succinate-lyase (adding cysteine) (EC 2.5.1.48), encoded by Photobacterium_phosphoreum_S48_bc43__testmultiplegenomes.RAST.CDS.3347.
- H2O + Gly-Cys <-> Glycine + L-Cysteine in the cytosol_0. Gly-Cys aminopeptidase (EC 3.4.11.2), encoded by Photobacterium_phosphoreum_S48_bc43__testmultiplegenomes.RAST.CDS.2902 or Photobacterium_phosphoreum_S48_bc43__testmultiplegenomes.RAST.CDS.1878 or (Photobacterium_phosphoreum_S48_bc43__testmultiplegenomes.RAST.CDS.600 or Photobacterium_phosphoreum_S48_bc43__testmultiplegenomes.RAST.CDS.599 or Photobacterium_phosphoreum_S48_bc43__testmultiplegenomes.RAST.CDS.3472) or (Photobacterium_phosphoreum_S48_bc43__testmultiplegenomes.RAST.CDS.873 or Photobacterium_phosphoreum_S48_bc43__testmultiplegenomes.RAST.CDS.871 or Photobacterium_phosphoreum_S48_bc43__testmultiplegenomes.RAST.CDS.870 or Photobacterium_phosphoreum_S48_bc43__testmultiplegenomes.RAST.CDS.872 or Photobacterium_phosphoreum_S48_bc43__testmultiplegenomes.RAST.CDS.874).
- H2O + gly-asp-L <-> Glycine + L-Aspartate in the cytosol_0. aminopeptidase (EC 3.4.13.18), encoded by Photobacterium_phosphoreum_S48_bc43__testmultiplegenomes.RAST.CDS.2902 or Photobacterium_phosphoreum_S48_bc43__testmultiplegenomes.RAST.CDS.1878 or (Photobacterium_phosphoreum_S48_bc43__testmultiplegenomes.RAST.CDS.599 or Photobacterium_phosphoreum_S48_bc43__testmultiplegenomes.RAST.CDS.3472 or Photobacterium_phosphoreum_S48_bc43__testmultiplegenomes.RAST.CDS.600) or (Photobacterium_phosphoreum_S48_bc43__testmultiplegenomes.RAST.CDS.870 or Photobacterium_phosphoreum_S48_bc43__testmultiplegenomes.RAST.CDS.871 or Photobacterium_phosphoreum_S48_bc43__testmultiplegenomes.RAST.CDS.873 or Photobacterium_phosphoreum_S48_bc43__testmultiplegenomes.RAST.CDS.874 or Photobacterium_phosphoreum_S48_bc43__testmultiplegenomes.RAST.CDS.872).
- H2O + Gly-Phe <-> Glycine + L-Phenylalanine in the cytosol_0. Gly-Phe aminopeptidase (EC 3.4.11.2), encoded by Photobacterium_phosphoreum_S48_bc43__testmultiplegenomes.RAST.CDS.2902 or Photobacterium_phosphoreum_S48_bc43__testmultiplegenomes.RAST.CDS.1878 or (Photobacterium_phosphoreum_S48_bc43__testmultiplegenomes.RAST.CDS.599 or Photobacterium_phosphoreum_S48_bc43__testmultiplegenomes.RAST.CDS.3472 or Photobacterium_phosphoreum_S48_bc43__testmultiplegenomes.RAST.CDS.600) or (Photobacterium_phosphoreum_S48_bc43__testmultiplegenomes.RAST.CDS.871 or Photobacterium_phosphoreum_S48_bc43__testmultiplegenomes.RAST.CDS.873 or Photobacterium_phosphoreum_S48_bc43__testmultiplegenomes.RAST.CDS.870 or Photobacterium_phosphoreum_S48_bc43__testmultiplegenomes.RAST.CDS.874 or Photobacterium_phosphoreum_S48_bc43__testmultiplegenomes.RAST.CDS.872).
- H2O + L-alanylglycine <-> Glycine + L-Alanine in the cytosol_0. aminopeptidase (EC 3.4.13.18), encoded by Photobacterium_phosphoreum_S48_bc43__testmultiplegenomes.RAST.CDS.2902 or Photobacterium_phosphoreum_S48_bc43__testmultiplegenomes.RAST.CDS.1878 or (Photobacterium_phosphoreum_S48_bc43__testmultiplegenomes.RAST.CDS.600 or Photobacterium_phosphoreum_S48_bc43__testmultiplegenomes.RAST.CDS.3472 or Photobacterium_phosphoreum_S48_bc43__testmultiplegenomes.RAST.CDS.599) or (Photobacterium_phosphoreum_S48_bc43__testmultiplegenomes.RAST.CDS.874 or Photobacterium_phosphoreum_S48_bc43__testmultiplegenomes.RAST.CDS.872 or Photobacterium_phosphoreum_S48_bc43__testmultiplegenomes.RAST.CDS.870 or Photobacterium_phosphoreum_S48_bc43__testmultiplegenomes.RAST.CDS.871 or Photobacterium_phosphoreum_S48_bc43__testmultiplegenomes.RAST.CDS.873).
- H2O + Gly-Tyr <-> Glycine + L-Tyrosine in the cytosol_0. Gly-Try aminopeptidase (EC 3.4.11.2), encoded by Photobacterium_phosphoreum_S48_bc43__testmultiplegenomes.RAST.CDS.2902 or Photobacterium_phosphoreum_S48_bc43__testmultiplegenomes.RAST.CDS.1878 or (Photobacterium_phosphoreum_S48_bc43__testmultiplegenomes.RAST.CDS.600 or Photobacterium_phosphoreum_S48_bc43__testmultiplegenomes.RAST.CDS.3472 or Photobacterium_phosphoreum_S48_bc43__testmultiplegenomes.RAST.CDS.599) or (Photobacterium_phosphoreum_S48_bc43__testmultiplegenomes.RAST.CDS.870 or Photobacterium_phosphoreum_S48_bc43__testmultiplegenomes.RAST.CDS.871 or Photobacterium_phosphoreum_S48_bc43__testmultiplegenomes.RAST.CDS.873 or Photobacterium_phosphoreum_S48_bc43__testmultiplegenomes.RAST.CDS.872 or Photobacterium_phosphoreum_S48_bc43__testmultiplegenomes.RAST.CDS.874).
- H2O + Gly-Gln <-> Glycine + L-Glutamine in the cytosol_0. aminopeptidase (EC 3.4.13.18), encoded by Photobacterium_phosphoreum_S48_bc43__testmultiplegenomes.RAST.CDS.2902 or Photobacterium_phosphoreum_S48_bc43__testmultiplegenomes.RAST.CDS.1878 or (Photobacterium_phosphoreum_S48_bc43__testmultiplegenomes.RAST.CDS.3472 or Photobacterium_phosphoreum_S48_bc43__testmultiplegenomes.RAST.CDS.599 or Photobacterium_phosphoreum_S48_bc43__testmultiplegenomes.RAST.CDS.600) or (Photobacterium_phosphoreum_S48_bc43__testmultiplegenomes.RAST.CDS.872 or Photobacterium_phosphoreum_S48_bc43__testmultiplegenomes.RAST.CDS.874 or Photobacterium_phosphoreum_S48_bc43__testmultiplegenomes.RAST.CDS.873 or Photobacterium_phosphoreum_S48_bc43__testmultiplegenomes.RAST.CDS.871 or Photobacterium_phosphoreum_S48_bc43__testmultiplegenomes.RAST.CDS.870).
- H2O + gly-glu-L <-> L-Glutamate + Glycine in the cytosol_0. methionyl aminopeptidase, encoded by Photobacterium_phosphoreum_S48_bc43__testmultiplegenomes.RAST.CDS.2902 or Photobacterium_phosphoreum_S48_bc43__testmultiplegenomes.RAST.CDS.1878 or (Photobacterium_phosphoreum_S48_bc43__testmultiplegenomes.RAST.CDS.600 or Photobacterium_phosphoreum_S48_bc43__testmultiplegenomes.RAST.CDS.599 or Photobacterium_phosphoreum_S48_bc43__testmultiplegenomes.RAST.CDS.3472) or (Photobacterium_phosphoreum_S48_bc43__testmultiplegenomes.RAST.CDS.874 or Photobacterium_phosphoreum_S48_bc43__testmultiplegenomes.RAST.CDS.872 or Photobacterium_phosphoreum_S48_bc43__testmultiplegenomes.RAST.CDS.871 or Photobacterium_phosphoreum_S48_bc43__testmultiplegenomes.RAST.CDS.870 or Photobacterium_phosphoreum_S48_bc43__testmultiplegenomes.RAST.CDS.873).
- ATP + L-Glutamate + 10-Formyltetrahydrofolate -> ADP + Phosphate + H+ + 10-Formyl-THF-L-glutamate in the cytosol_0. 10-Formyltetrahydrofolate:L-glutamate ligase (ADP-forming) (EC 6.3.2.12, 6.3.2.17), encoded by Photobacterium_phosphoreum_S48_bc43__testmultiplegenomes.RAST.CDS.2625 and Photobacterium_phosphoreum_S48_bc43__testmultiplegenomes.RAST.CDS.2625.
- H2O + ala-L-glu-L <-> L-Glutamate + L-Alanine in the cytosol_0. methionyl aminopeptidase, encoded by Photobacterium_phosphoreum_S48_bc43__testmultiplegenomes.RAST.CDS.2902 or Photobacterium_phosphoreum_S48_bc43__testmultiplegenomes.RAST.CDS.1878 or (Photobacterium_phosphoreum_S48_bc43__testmultiplegenomes.RAST.CDS.599 or Photobacterium_phosphoreum_S48_bc43__testmultiplegenomes.RAST.CDS.3472 or Photobacterium_phosphoreum_S48_bc43__testmultiplegenomes.RAST.CDS.600) or (Photobacterium_phosphoreum_S48_bc43__testmultiplegenomes.RAST.CDS.873 or Photobacterium_phosphoreum_S48_bc43__testmultiplegenomes.RAST.CDS.871 or Photobacterium_phosphoreum_S48_bc43__testmultiplegenomes.RAST.CDS.870 or Photobacterium_phosphoreum_S48_bc43__testmultiplegenomes.RAST.CDS.874 or Photobacterium_phosphoreum_S48_bc43__testmultiplegenomes.RAST.CDS.872).
- L-Glutamate + H+ + L-3-Cyanoalanine -> H2O + CO2 + gamma-Glutamyl-3-aminopropiononitrile in the cytosol_0. gamma glutamyltranspeptidase family protein (EC 2.3.2.2), encoded by Photobacterium_phosphoreum_S48_bc43__testmultiplegenomes.RAST.CDS.281.
- 0.0127218 dCTP + 0.00280616 Tetrahydrofolate + 0.285438 L-Lysine + 0.00280616 Ubiquinone-8 + 35.5403 H2O + Protein biosynthesis + 0.00280616 ACP + 0.00280616 Riboflavin + 0.00280616 NAD + 0.50987 Glycine + 0.120677 L-Tyrosine + DNA replication + 0.219088 L-Glutamate + 0.00280616 Calomide + 0.00280616 Mg + 0.00280616 Sulfate + 0.0127218 dGTP + 0.00280616 Putrescine + 0.019323 TTP + 0.00280616 FAD + 0.00280616 GSH + 0.00280616 BIOT + 0.00280616 5-Methyltetrahydrofolate + RNA transcription + 0.00280616 Cu2+ + 0.00280616 Siroheme + 0.00280616 Fe2+ + 0.241799 L-Isoleucine + 0.375389 L-Leucine + 0.184355 L-Proline + 0.00280616 FMN + 0.135407 GTP + 0.00280616 10-Formyltetrahydrofolate + 0.0311453 Phosphatidylglycerol dioctadecanoyl + 0.00280616 Co2+ + 0.427934 L-Alanine + 0.00280616 UDP-N-acetylglucosamine + 0.0472019 L-Tryptophan + 0.00280616 TPP + 0.352233 L-Valine + 0.00280616 Ca2+ + 0.179456 L-Serine + 0.0250106 core oligosaccharide lipid A + 0.00280616 CoA + 0.127801 L-Methionine + 0.0311453 Stearoylcardiolipin (B. subtilis) + 0.219088 L-Glutamine + 0.0792636 L-Histidine + 0.00280616 NADP + 0.00280616 Menaquinone 8 + 0.00280616 fe3 + 0.154519 L-Phenylalanine + 0.246697 L-Arginine + 0.00280616 2-Demethylmenaquinone 8 + 0.00280616 Zn2+ + 0.200831 L-Asparagine + 0.00280616 Mn2+ + 40.1102 ATP + 0.0250106 Peptidoglycan polymer (n subunits) + 0.00280616 Heme + 0.200831 L-Aspartate + 0.0761465 L-Cysteine + 0.00280616 Spermidine + 0.00280616 K+ + 0.0250106 Bactoprenyl diphosphate + 0.00280616 S-Adenosyl-L-methionine + 0.211073 L-Threonine + 0.0311453 phosphatidylethanolamine dioctadecanoyl + 0.00280616 Pyridoxal phosphate + 0.00280616 Cl- + 0.0908319 UTP + 0.019323 dATP + 0.0841036 CTP -> Biomass + 40 ADP + 39.9972 Phosphate + 0.0250106 Peptidoglycan polymer (n-1 subunits) + 0.00280616 apo-ACP + 40 H+ + 0.484608 PPi + 0.00280616 Cobinamide + 0.00280616 Dimethylbenzimidazole in the cytosol_0. GramNegativeBiomass auto biomass, no gene assigned.
- Undecaprenyl-diphospho-N-acetylmuramoyl--N-acetylglucosamine-L-ala-D-glu-meso-2-6-diaminopimeloyl-D-ala-D-ala + Peptidoglycan polymer (n-1 subunits) <-> Bactoprenyl diphosphate + Peptidoglycan polymer (n subunits) in the cytosol_0. Peptidoglycan subunit synthesis, encoded by Photobacterium_phosphoreum_S48_bc43__testmultiplegenomes.RAST.CDS.3333 or Photobacterium_phosphoreum_S48_bc43__testmultiplegenomes.RAST.CDS.3334 or Photobacterium_phosphoreum_S48_bc43__testmultiplegenomes.RAST.CDS.3094 or Photobacterium_phosphoreum_S48_bc43__testmultiplegenomes.RAST.CDS.3671 or Photobacterium_phosphoreum_S48_bc43__testmultiplegenomes.RAST.CDS.3093.
- H2O + ala-L-Thr-L <-> L-Alanine + L-Threonine in the cytosol_0. methionyl aminopeptidase, encoded by Photobacterium_phosphoreum_S48_bc43__testmultiplegenomes.RAST.CDS.2902 or Photobacterium_phosphoreum_S48_bc43__testmultiplegenomes.RAST.CDS.1878 or (Photobacterium_phosphoreum_S48_bc43__testmultiplegenomes.RAST.CDS.600 or Photobacterium_phosphoreum_S48_bc43__testmultiplegenomes.RAST.CDS.599 or Photobacterium_phosphoreum_S48_bc43__testmultiplegenomes.RAST.CDS.3472) or (Photobacterium_phosphoreum_S48_bc43__testmultiplegenomes.RAST.CDS.874 or Photobacterium_phosphoreum_S48_bc43__testmultiplegenomes.RAST.CDS.872 or Photobacterium_phosphoreum_S48_bc43__testmultiplegenomes.RAST.CDS.873 or Photobacterium_phosphoreum_S48_bc43__testmultiplegenomes.RAST.CDS.871 or Photobacterium_phosphoreum_S48_bc43__testmultiplegenomes.RAST.CDS.870).
- H2O + Ala-Gln <-> L-Alanine + L-Glutamine in the cytosol_0. aminopeptidase (EC 3.4.13.18), encoded by Photobacterium_phosphoreum_S48_bc43__testmultiplegenomes.RAST.CDS.2902 or Photobacterium_phosphoreum_S48_bc43__testmultiplegenomes.RAST.CDS.1878 or (Photobacterium_phosphoreum_S48_bc43__testmultiplegenomes.RAST.CDS.3472 or Photobacterium_phosphoreum_S48_bc43__testmultiplegenomes.RAST.CDS.599 or Photobacterium_phosphoreum_S48_bc43__testmultiplegenomes.RAST.CDS.600) or (Photobacterium_phosphoreum_S48_bc43__testmultiplegenomes.RAST.CDS.874 or Photobacterium_phosphoreum_S48_bc43__testmultiplegenomes.RAST.CDS.872 or Photobacterium_phosphoreum_S48_bc43__testmultiplegenomes.RAST.CDS.871 or Photobacterium_phosphoreum_S48_bc43__testmultiplegenomes.RAST.CDS.873 or Photobacterium_phosphoreum_S48_bc43__testmultiplegenomes.RAST.CDS.870).
- H2O + ala-L-asp-L <-> L-Alanine + L-Aspartate in the cytosol_0. aminopeptidase (EC 3.4.13.18), encoded by Photobacterium_phosphoreum_S48_bc43__testmultiplegenomes.RAST.CDS.2902 or Photobacterium_phosphoreum_S48_bc43__testmultiplegenomes.RAST.CDS.1878 or (Photobacterium_phosphoreum_S48_bc43__testmultiplegenomes.RAST.CDS.600 or Photobacterium_phosphoreum_S48_bc43__testmultiplegenomes.RAST.CDS.599 or Photobacterium_phosphoreum_S48_bc43__testmultiplegenomes.RAST.CDS.3472) or (Photobacterium_phosphoreum_S48_bc43__testmultiplegenomes.RAST.CDS.870 or Photobacterium_phosphoreum_S48_bc43__testmultiplegenomes.RAST.CDS.871 or Photobacterium_phosphoreum_S48_bc43__testmultiplegenomes.RAST.CDS.873 or Photobacterium_phosphoreum_S48_bc43__testmultiplegenomes.RAST.CDS.874 or Photobacterium_phosphoreum_S48_bc43__testmultiplegenomes.RAST.CDS.872).
- H2O + Ala-His <-> L-Alanine + L-Histidine in the cytosol_0. aminopeptidase (EC 3.4.13.18), encoded by Photobacterium_phosphoreum_S48_bc43__testmultiplegenomes.RAST.CDS.2902 or Photobacterium_phosphoreum_S48_bc43__testmultiplegenomes.RAST.CDS.1878 or (Photobacterium_phosphoreum_S48_bc43__testmultiplegenomes.RAST.CDS.600 or Photobacterium_phosphoreum_S48_bc43__testmultiplegenomes.RAST.CDS.3472 or Photobacterium_phosphoreum_S48_bc43__testmultiplegenomes.RAST.CDS.599) or (Photobacterium_phosphoreum_S48_bc43__testmultiplegenomes.RAST.CDS.870 or Photobacterium_phosphoreum_S48_bc43__testmultiplegenomes.RAST.CDS.871 or Photobacterium_phosphoreum_S48_bc43__testmultiplegenomes.RAST.CDS.873 or Photobacterium_phosphoreum_S48_bc43__testmultiplegenomes.RAST.CDS.874 or Photobacterium_phosphoreum_S48_bc43__testmultiplegenomes.RAST.CDS.872).
- H2O + H+ + met-L-ala-L <-> L-Alanine + L-Methionine in the cytosol_0. methionyl aminopeptidase, encoded by Photobacterium_phosphoreum_S48_bc43__testmultiplegenomes.RAST.CDS.2902 or Photobacterium_phosphoreum_S48_bc43__testmultiplegenomes.RAST.CDS.1878 or (Photobacterium_phosphoreum_S48_bc43__testmultiplegenomes.RAST.CDS.600 or Photobacterium_phosphoreum_S48_bc43__testmultiplegenomes.RAST.CDS.3472 or Photobacterium_phosphoreum_S48_bc43__testmultiplegenomes.RAST.CDS.599) or (Photobacterium_phosphoreum_S48_bc43__testmultiplegenomes.RAST.CDS.871 or Photobacterium_phosphoreum_S48_bc43__testmultiplegenomes.RAST.CDS.870 or Photobacterium_phosphoreum_S48_bc43__testmultiplegenomes.RAST.CDS.873 or Photobacterium_phosphoreum_S48_bc43__testmultiplegenomes.RAST.CDS.872 or Photobacterium_phosphoreum_S48_bc43__testmultiplegenomes.RAST.CDS.874).
- trdrd + L-Methionine Sulfoxide <-> H2O + L-Methionine + trdox in the cytosol_0. L-methionine-S-oxide reductase (EC 1.8.4.5), encoded by Photobacterium_phosphoreum_S48_bc43__testmultiplegenomes.RAST.CDS.2373 or Photobacterium_phosphoreum_S48_bc43__testmultiplegenomes.RAST.CDS.3504.
- H2O + L-Methionine + trdox <-> trdrd + L-Methionine (R)-S-oxide in the cytosol_0. L methionine thioredoxin disulfide S oxidoreductase L methionine R S oxide forming (EC 1.8.4.14), encoded by Photobacterium_phosphoreum_S48_bc43__testmultiplegenomes.RAST.CDS.1883.
- H2S2O3 + O-Acetyl-L-serine + trdrd -> Acetate + H+ + Sulfite + L-Cysteine + trdox in the cytosol_0. O3 acetyl L serine thiosulfate 2 amino 2 carboxyethyltransferase reducing L cysteine forming (EC 2.5.1.47, 2.5.1.49), encoded by Photobacterium_phosphoreum_S48_bc43__testmultiplegenomes.RAST.CDS.978.
- H2O + trdox + Peptide-L-methionine <-> trdrd + Peptide-L-methionine (R)-S-oxide in the cytosol_0. peptide-methionine:thioredoxin-disulfide S-oxidoreductase (EC 1.8.4.12), encoded by Photobacterium_phosphoreum_S48_bc43__testmultiplegenomes.RAST.CDS.2563.
- APS + trdrd -> AMP + H+ + Sulfite + trdox in the cytosol_0. AMP sulfite thioredoxin disulfide oxidoreductaseadenosine 5 phosphosulfate forming (EC 1.8.4.10), encoded by Photobacterium_phosphoreum_S48_bc43__testmultiplegenomes.RAST.CDS.464.
- H2O2 + trdrd -> 2 H2O + trdox in the cytosol_0. hydrogen peroxide reductase (thioredoxin) (EC 1.11.1.-), encoded by Photobacterium_phosphoreum_S48_bc43__testmultiplegenomes.RAST.CDS.2834 or Photobacterium_phosphoreum_S48_bc43__testmultiplegenomes.RAST.CDS.2835.
- H2O + Gly-Met <-> Glycine + L-Methionine in the cytosol_0. aminopeptidase (EC 3.4.13.18), encoded by Photobacterium_phosphoreum_S48_bc43__testmultiplegenomes.RAST.CDS.2902 or Photobacterium_phosphoreum_S48_bc43__testmultiplegenomes.RAST.CDS.1878 or (Photobacterium_phosphoreum_S48_bc43__testmultiplegenomes.RAST.CDS.600 or Photobacterium_phosphoreum_S48_bc43__testmultiplegenomes.RAST.CDS.3472 or Photobacterium_phosphoreum_S48_bc43__testmultiplegenomes.RAST.CDS.599) or (Photobacterium_phosphoreum_S48_bc43__testmultiplegenomes.RAST.CDS.874 or Photobacterium_phosphoreum_S48_bc43__testmultiplegenomes.RAST.CDS.872 or Photobacterium_phosphoreum_S48_bc43__testmultiplegenomes.RAST.CDS.871 or Photobacterium_phosphoreum_S48_bc43__testmultiplegenomes.RAST.CDS.870 or Photobacterium_phosphoreum_S48_bc43__testmultiplegenomes.RAST.CDS.873).
- H2O + Gly-Leu <-> Glycine + L-Leucine in the cytosol_0. Gly-Leu aminopeptidase (EC 3.4.11.2), encoded by Photobacterium_phosphoreum_S48_bc43__testmultiplegenomes.RAST.CDS.2902 or Photobacterium_phosphoreum_S48_bc43__testmultiplegenomes.RAST.CDS.1878 or (Photobacterium_phosphoreum_S48_bc43__testmultiplegenomes.RAST.CDS.600 or Photobacterium_phosphoreum_S48_bc43__testmultiplegenomes.RAST.CDS.599 or Photobacterium_phosphoreum_S48_bc43__testmultiplegenomes.RAST.CDS.3472) or (Photobacterium_phosphoreum_S48_bc43__testmultiplegenomes.RAST.CDS.872 or Photobacterium_phosphoreum_S48_bc43__testmultiplegenomes.RAST.CDS.874 or Photobacterium_phosphoreum_S48_bc43__testmultiplegenomes.RAST.CDS.871 or Photobacterium_phosphoreum_S48_bc43__testmultiplegenomes.RAST.CDS.870 or Photobacterium_phosphoreum_S48_bc43__testmultiplegenomes.RAST.CDS.873).
- H2O + gly-asn-L <-> Glycine + L-Asparagine in the cytosol_0. methionyl aminopeptidase, encoded by Photobacterium_phosphoreum_S48_bc43__testmultiplegenomes.RAST.CDS.2902 or Photobacterium_phosphoreum_S48_bc43__testmultiplegenomes.RAST.CDS.1878 or (Photobacterium_phosphoreum_S48_bc43__testmultiplegenomes.RAST.CDS.600 or Photobacterium_phosphoreum_S48_bc43__testmultiplegenomes.RAST.CDS.599 or Photobacterium_phosphoreum_S48_bc43__testmultiplegenomes.RAST.CDS.3472) or (Photobacterium_phosphoreum_S48_bc43__testmultiplegenomes.RAST.CDS.870 or Photobacterium_phosphoreum_S48_bc43__testmultiplegenomes.RAST.CDS.871 or Photobacterium_phosphoreum_S48_bc43__testmultiplegenomes.RAST.CDS.873 or Photobacterium_phosphoreum_S48_bc43__testmultiplegenomes.RAST.CDS.872 or Photobacterium_phosphoreum_S48_bc43__testmultiplegenomes.RAST.CDS.874).
- NADH + H+ + 2-Demethylmenaquinone 8 -> NAD + 2-Demethylmenaquinol 8 in the cytosol_0. quinone reductase (EC 1.6.5.2, 1.6.5.3), encoded by Photobacterium_phosphoreum_S48_bc43__testmultiplegenomes.RAST.CDS.2244 or Photobacterium_phosphoreum_S48_bc43__testmultiplegenomes.RAST.CDS.1433 or Photobacterium_phosphoreum_S48_bc43__testmultiplegenomes.RAST.CDS.826 or Photobacterium_phosphoreum_S48_bc43__testmultiplegenomes.RAST.CDS.1434 or Photobacterium_phosphoreum_S48_bc43__testmultiplegenomes.RAST.CDS.2446 or Photobacterium_phosphoreum_S48_bc43__testmultiplegenomes.RAST.CDS.827.
- H+ + (CH3)3NO + 2-Demethylmenaquinol 8 <-> H2O + (CH3)3N + 2-Demethylmenaquinone 8 in the cytosol_0. Trimethylamine N-oxide reductase (demethylmenaquinol 8), encoded by (Photobacterium_phosphoreum_S48_bc43__testmultiplegenomes.RAST.CDS.1524 or Photobacterium_phosphoreum_S48_bc43__testmultiplegenomes.RAST.CDS.1525) or Photobacterium_phosphoreum_S48_bc43__testmultiplegenomes.RAST.CDS.1522 or Photobacterium_phosphoreum_S48_bc43__testmultiplegenomes.RAST.CDS.1523.
- H+ + (CH3)3NO + Menaquinol 8 <-> H2O + (CH3)3N + Menaquinone 8 in the cytosol_0. Trimethylamine N-oxide reductase (menaquinol 8), encoded by (Photobacterium_phosphoreum_S48_bc43__testmultiplegenomes.RAST.CDS.2091 or Photobacterium_phosphoreum_S48_bc43__testmultiplegenomes.RAST.CDS.1465 or Photobacterium_phosphoreum_S48_bc43__testmultiplegenomes.RAST.CDS.2261 or Photobacterium_phosphoreum_S48_bc43__testmultiplegenomes.RAST.CDS.1466 or Photobacterium_phosphoreum_S48_bc43__testmultiplegenomes.RAST.CDS.2260) or (Photobacterium_phosphoreum_S48_bc43__testmultiplegenomes.RAST.CDS.2372 or Photobacterium_phosphoreum_S48_bc43__testmultiplegenomes.RAST.CDS.2258 or Photobacterium_phosphoreum_S48_bc43__testmultiplegenomes.RAST.CDS.2090 or Photobacterium_phosphoreum_S48_bc43__testmultiplegenomes.RAST.CDS.1464 or Photobacterium_phosphoreum_S48_bc43__testmultiplegenomes.RAST.CDS.2257 or Photobacterium_phosphoreum_S48_bc43__testmultiplegenomes.RAST.CDS.2259).
- NADH + H+ + Menaquinone 8 -> NAD + Menaquinol 8 in the cytosol_0. NADH dehydrogenase (menaquinone-8 & 0 protons) (EC 1.6.5.3), encoded by Photobacterium_phosphoreum_S48_bc43__testmultiplegenomes.RAST.CDS.1434 or Photobacterium_phosphoreum_S48_bc43__testmultiplegenomes.RAST.CDS.826 or Photobacterium_phosphoreum_S48_bc43__testmultiplegenomes.RAST.CDS.827 or Photobacterium_phosphoreum_S48_bc43__testmultiplegenomes.RAST.CDS.2446 or Photobacterium_phosphoreum_S48_bc43__testmultiplegenomes.RAST.CDS.1433 or Photobacterium_phosphoreum_S48_bc43__testmultiplegenomes.RAST.CDS.2244.
- DMSO + Menaquinol 8 <-> H2O + Methyl sulfide + Menaquinone 8 in the cytosol_0. Dimethyl sulfoxide reductase (Menaquinol 8), encoded by (Photobacterium_phosphoreum_S48_bc43__testmultiplegenomes.RAST.CDS.1525 or Photobacterium_phosphoreum_S48_bc43__testmultiplegenomes.RAST.CDS.1524) or Photobacterium_phosphoreum_S48_bc43__testmultiplegenomes.RAST.CDS.1522 or Photobacterium_phosphoreum_S48_bc43__testmultiplegenomes.RAST.CDS.1523.
- DMSO + 2-Demethylmenaquinol 8 <-> H2O + Methyl sulfide + 2-Demethylmenaquinone 8 in the cytosol_0. Dimethyl sulfoxide reductase (Demethylmenaquinol 8), encoded by (Photobacterium_phosphoreum_S48_bc43__testmultiplegenomes.RAST.CDS.1524 or Photobacterium_phosphoreum_S48_bc43__testmultiplegenomes.RAST.CDS.1525) or Photobacterium_phosphoreum_S48_bc43__testmultiplegenomes.RAST.CDS.1522 or Photobacterium_phosphoreum_S48_bc43__testmultiplegenomes.RAST.CDS.1523.
- L-Lactate + Menaquinone 8 -> Pyruvate + Menaquinol 8 in the cytosol_0. L-Lactate dehydrogenase (menaquinone) (EC 1.1.2.3), encoded by Photobacterium_phosphoreum_S48_bc43__testmultiplegenomes.RAST.CDS.1914.
- S-Dihydroorotate + Menaquinone 8 -> Orotate + Menaquinol 8 in the cytosol_0. dihydroorotic acid (menaquinone-8) (EC 1.3.3.1), encoded by Photobacterium_phosphoreum_S48_bc43__testmultiplegenomes.RAST.CDS.1873.
- Glycerol-3-phosphate + CDP-1,2-diisopentadecanoylglycerol <-> CMP + Diisopentadecanoylphosphatidylglycerophosphate in the cytosol_0. isopentadecanoyl-CDPdiacylglycerol:sn-glycerol-3-phosphate 3-phosphatidyltransferase (EC 2.7.8.5), encoded by Photobacterium_phosphoreum_S48_bc43__testmultiplegenomes.RAST.CDS.2213.